Osmoregulated periplasmic glucan (OPG) biosynthesis in Rhodospirillum rubrum ATCC 11170

Class: Glycan metabolism. Proteins placed by automatic annotation (unreviewed entries).

Other members. Genes: Rru_A3145 (Q2RPK5), Rru_A2135 (Q2RSG0)
